Organism: Aquilegia oxysepala
Source: MapMan bin assignment (PLAZA 5.0)

Transacting siRNA pathway (8):
Aqoxy7G03700, Aqoxy3G02598, Aqoxy2G03948, Aqoxy3G00859, Aqoxy4G01578, Aqoxy3G00805, Aqoxy7G03507, Aqoxy1G00542

MiRNA pathway (27):
Aqoxy3G04147, Aqoxy5G02091, Aqoxy2G00072, Aqoxy5G04353, Aqoxy3G04271, Aqoxy1G00847, Aqoxy5G01370, Aqoxy7G01950, Aqoxy7G00060, Aqoxy2G03339, Aqoxy7G00511, Aqoxy2G02338, Aqoxy179s001, Aqoxy3G00014, Aqoxy3G00409, Aqoxy2G03095, Aqoxy1G01439, Aqoxy2G00584, Aqoxy6G02896, Aqoxy5G01301, Aqoxy1G01841, Aqoxy6G01434, Aqoxy3G00120, Aqoxy7G00409, Aqoxy5G00389,
Aqoxy1G03309, Aqoxy5G04179

MiRNA/siRNA methyltransferase (1):
Aqoxy5G02462

MapMan bin: RNA processing > mRNA silencing
Identifier: 16.9
Parent bin: RNA processing
Child terms with annotated genes: RNA processing > mRNA silencing > transacting siRNA pathway (8); RNA processing > mRNA silencing > miRNA pathway (27); RNA processing > mRNA silencing > miRNA/siRNA methyltransferase (HEN1) (1)
